# Nitrogen metabolism - Sinorhizobium prairiense
KEGG pathway spre00910
Organism: Sinorhizobium prairiense (Prokaryotes > Bacteria > Alphaproteobacteria > Sinorhizobium)
The steps and any description are KEGG's general ones. This genome's genes are matched to them by orthology.
Only part of this genome's gene assignments is listed here.
Class: Metabolism > Energy metabolism

[Assimilatory nitrate reduction, nitrate => ammonia (module M00531, complete in this genome)]
(1) Nitrate <=> Nitrite. Nitrite + Acceptor + H2O <=> Nitrate + Reduced acceptor (R00798, EC 1.7.99.-). Catalysed by nitrate reductase (cytochrome): napA (N0Q91_22925).
(2) Nitrite => Ammonia. Ammonia + 3 NAD+ + 2 H2O <=> Nitrite + 3 NADH + 3 H+ (R00787, EC 1.7.1.4). Catalysed by nitrite reductase [NAD(P)H] large subunit: nirB (N0Q91_23545). Alternatively: Ammonia + 3 NADP+ + 2 H2O <=> Nitrite + 3 NADPH + 3 H+ (R00789, EC 1.7.1.4). Catalysed by nitrite reductase [NAD(P)H] large subunit: nirB.

[Further reactions]
  Nitrogen => Ammonia. 16 ATP + Nitrogen + 8 Reduced ferredoxin + 8 H+ + 16 H2O <=> 16 Orthophosphate + 16 ADP + 8 Oxidized ferredoxin + 2 Ammonia + Hydrogen (R05185, EC 1.18.6.1). Catalysed by nitrogenase molybdenum-iron protein alpha chain: nifD (N0Q91_00140); nitrogenase iron protein NifH: nifH (N0Q91_00145).
  Nitrate => Nitrite. 2 Ferrocytochrome + Nitrate <=> 2 Ferricytochrome + Nitrite + H2O (R03071, EC 1.9.6.1). Catalysed by nitrate reductase (cytochrome): napA.
  Ammonia => L-Glutamine. ATP + L-Glutamate + Ammonia <=> ADP + Orthophosphate + L-Glutamine (R00253, EC 6.3.1.2). Catalysed by glutamine synthetase: N0Q91_06440.
  L-Glutamate <=> Ammonia. L-Glutamate + NADP+ + H2O <=> 2-Oxoglutarate + Ammonia + NADPH + H+ (R00248, EC 1.4.1.13, 1.4.1.4). Catalysed by glutamate dehydrogenase (NADP+): gdhA (N0Q91_21770); glutamate synthase (NADPH) large chain: gltB (N0Q91_03535); glutamate synthase (NADPH) small chain: N0Q91_03540.
  L-Glutamine => L-Glutamate. 2 L-Glutamate + NADP+ <=> L-Glutamine + 2-Oxoglutarate + NADPH + H+ (R00114, EC 1.4.1.13). Catalysed by glutamate synthase (NADPH) large chain: gltB; glutamate synthase (NADPH) small chain: N0Q91_03540.

[Modules complete in this genome]
  Assimilatory nitrate reduction, nitrate => ammonia (M00531)
